A KEGG organism pathway
Organism: Chelonoidis abingdonii (Abingdon island giant tortoise) (Eukaryotes > Animals > Reptiles > Testudines)
Projected from a reference pathway through KEGG orthologs, so not all of it need apply to this organism.

Reactions:
* cis-Aconitate => Itaconate. cis-Aconitate <=> Itaconate + CO2 (R02243, EC 4.1.1.6). Catalysed by aconitate decarboxylase: 116831679, ACOD1 (116836329).
* (3S)-Citramalyl-CoA <=> Pyruvate. (3S)-Citramalyl-CoA <=> Acetyl-CoA + Pyruvate (R00237, EC 4.1.3.25). Catalysed by (S)-citramalyl-CoA lyase: CLYBL (116818581).

The pathway described above: C5-Branched dibasic acid metabolism - Chelonoidis abingdonii (Abingdon island giant tortoise)
KEGG pathway cabi00660
Class: Metabolism > Carbohydrate metabolism
